EMBL GEMs Desulfosporosinus youngiae DSM 17734: Cysteine Metabolism
Organism: Desulfosporosinus youngiae DSM 17734
12 reactions and 13 genes.
The model file names no subsystems; reactions are grouped by the subsystem or pathway that their identifiers have in BiGG, VMH, KEGG or MetaCyc, so a group may be only a fragment of its pathway.

1. Alanyl aminopeptidase (cys-gly) (AMPTASECG), EC 3.4.13.18
   Cys-Gly + H2O => L-Cysteine + Glycine  (cytosol)
   Genes: WP_007779686.1 or WP_007779822.1

2. Cysteine synthase  Thiosulfate (AHSERL4), EC 2.5.1.47, 2.5.1.49, 4.2.99.8
   O-Acetyl-L-serine + Reduced thioredoxin + Thiosulfate <=> Acetate + L-Cysteine + H+ + Sulfite + Oxidized thioredoxin  (cytosol)
   Genes: WP_007779734.1

3. Cysteine desulfurase (CYSDSF)
   L-Cysteine => L-Alanine + Sulfur  (cytosol)
   Genes: WP_007779822.1

4. Cysteine transaminase (CYSTA), EC 2.6.1.3
   2-Oxoglutarate + L-Cysteine <=> L-Glutamate + Mercaptopyruvate  (cytosol)
   Genes: WP_042339263.1

5. Sulfate adenyltransferase (SADT2), EC 2.7.7.4
   ATP + GTP + H2O + Sulfate => Adenosine 5'-phosphosulfate + GDP + Phosphate + Diphosphate  (cytosol)
   Genes: WP_007778406.1

6. Adenylyl-sulfate kinase (ADSK), EC 2.7.1.25
   Adenosine 5'-phosphosulfate + ATP => ADP + H+ + 3'-Phosphoadenylyl sulfate  (cytosol)
   Genes: WP_007787011.1

7. Phosphoadenylyl-sulfate reductase (thioredoxin) (PAPSR), EC 1.8.4.8
   3'-Phosphoadenylyl sulfate + Reduced thioredoxin => 2 H+ + Adenosine 3',5'-bisphosphate + Sulfite + Oxidized thioredoxin  (cytosol)
   Genes: WP_007779812.1 or WP_007779842.1

8. 3',5'-bisphosphate nucleotidase (BPNT), EC 3.1.3.7
   H2O + Adenosine 3',5'-bisphosphate => AMP + Phosphate  (cytosol)
   Genes: WP_007784315.1

9. Serine O-acetyltransferase (SERAT), EC 2.3.1.30
   Acetyl-CoA + L-Serine <=> O-Acetyl-L-serine + CoA  (cytosol)
   Genes: WP_007778356.1 or WP_007786936.1

10. Cysteine synthase (CYSS), EC 2.5.1.65
   O-Acetyl-L-serine + Hydrogen sulfide => Acetate + L-Cysteine + H+  (cytosol)
   Genes: WP_007778842.1 or WP_007779734.1

11. Cysteine synthase (CYSS_2), EC 2.5.1.47, 2.5.1.65
   O-Acetyl-L-serine + Hydrogen sulfide => Acetate + L-Cysteine  (cytosol)
   Genes: WP_007779734.1

12. O-acetyl-L-serine sulfhydrylase (SLCYSS), EC 2.5.1.47
   O-Acetyl-L-serine + Thiosulfate => Acetate + S-Sulfo-L-cysteine  (cytosol)
   Genes: WP_007779734.1 or WP_042339014.1